One subsystem of EMBL GEMs Marinobacter adhaerens HP15, a genome-scale metabolic model of Marinobacter adhaerens HP15: 12 reactions and 14 genes.
The model file names no subsystems; reactions are grouped by the subsystem or pathway that their identifiers have in BiGG, VMH, KEGG or MetaCyc, so a group may be only a fragment of its pathway.

1. Adenosylhomocysteinase, EC 3.3.1.1
   S-Adenosyl-L-homocysteine + H2O ⇌ Adenosine + L-Homocysteine  (cytosol)
   Genes: ahcY

2. Methionine synthase, EC 2.1.1.13
   5-Methyltetrahydrofolate + L-Homocysteine → H+ + L-Methionine + 5,6,7,8-Tetrahydrofolate  (cytosol)
   Genes: metE or metH or KQ249_RS17870

3. Methionine adenosyltransferase, EC 2.5.1.6
   ATP + H2O + L-Methionine → S-Adenosyl-L-methionine + Phosphate + Diphosphate  (cytosol)
   Genes: metK

4. Methionine g lyase, EC 4.4.1.11
   H2O + L-Methionine → 2-Oxobutanoate + Ammonium + Methanethiol  (cytosol)
   Genes: KQ249_RS13235

5. Methionine oxidation (spontaneous)
   Hydrogen peroxide + L-Methionine → H2O + L-Methionine Sulfoxide  (cytosol)
   Genes: none (spontaneous)

6. L-methionine-S-oxide reductase, EC 1.8.4.14
   L-Methionine Sulfoxide + Reduced thioredoxin → H2O + L-Methionine + Oxidized thioredoxin  (cytosol)
   Genes: msrA or msrB

7. Methionine oxidation 2 (spontaneous)
   Hydrogen peroxide + L-Methionine → H2O + L-methionine-R-sulfoxide  (cytosol)
   Genes: none (spontaneous)

8. L-methionine-R-sulfoxide reductase, EC 1.8.4.14
   L-methionine-R-sulfoxide + Reduced thioredoxin → H2O + L-Methionine + Oxidized thioredoxin  (cytosol)
   Genes: msrB or (trxA and msrB) or (msrB and trxA)

9. METS, EC 2.1.1.13
   5-Methyltetrahydrofolate + L-Homocysteine → L-Methionine + 5,6,7,8-Tetrahydrofolate  (cytosol)
   Genes: metE or metH

10. Cystathionine b-lyase, EC 4.4.1.8
   L-Cystathionine + H2O → L-Homocysteine + Ammonium + Pyruvate  (cytosol)
   Genes: KQ249_RS01175

11. Homoserine O trans acetylase, EC 2.3.1.31
   Acetyl-CoA + L-Homoserine ⇌ CoA + O Acetyl L homoserine  (cytosol)
   Genes: KQ249_RS19785 or (metW and metX)

12. O acetylhomoserine  thiol  lyase, EC 2.5.1.49
   Hydrogen sulfide + O Acetyl L homoserine → Acetate + H+ + L-Homocysteine  (cytosol)
   Genes: KQ249_RS07320

Genes: ahcY, KQ249_RS07320, KQ249_RS01175, KQ249_RS19785, metW, metX, metK, KQ249_RS13235, metE, metH, KQ249_RS17870, msrA, msrB, trxA

Subsystem: Methionine Metabolism